Lipopolysaccharide biosynthesis in Scandinavium goeteborgense

Class: Bacterial outer membrane biogenesis. Proteins placed by automatic annotation (unreviewed entries).

Member: 3-deoxy-manno-octulosonate-8-phosphatase (EC 3.1.3.45). Genes: EC847_106150 (A0A4R6EK68)
  3-deoxy-alpha-D-manno-2-octulosonate-8-phosphate + H2O = 3-deoxy-alpha-D-manno-oct-2-ulosonate + phosphate [RHEA:11500]
Member: 3-deoxy-8-phosphooctulonate synthase (EC 2.5.1.55). Genes: kdsA (EC847_103261, A0A4R6EM94)
  D-arabinose 5-phosphate + phosphoenolpyruvate + H2O = 3-deoxy-alpha-D-manno-2-octulosonate-8-phosphate + phosphate [RHEA:14053]
Member: UDP-glucuronic acid oxidase (UDP-4-keto-hexauronic acid decarboxylating) (EC 1.1.1.305); UDP-4-amino-4-deoxy-L-arabinose formyltransferase (EC 2.1.2.13). Genes: arnA (EC847_1175, A0A4R6E1D3)
  UDP-alpha-D-glucuronate + NAD(+) = UDP-beta-L-threo-pentopyranos-4-ulose + CO2 + NADH [RHEA:24702]
  UDP-4-amino-4-deoxy-beta-L-arabinose + (6R)-10-formyltetrahydrofolate = UDP-4-deoxy-4-formamido-beta-L-arabinose + (6S)-5,6,7,8-tetrahydrofolate + H(+) [RHEA:24706]
Member: UDP-4-amino-4-deoxy-L-arabinose aminotransferase (EC 2.6.1.87). Genes: arnB (EC847_1177, A0A4R6E1E3)
  UDP-4-amino-4-deoxy-beta-L-arabinose + 2-oxoglutarate = UDP-beta-L-threo-pentopyranos-4-ulose + L-glutamate [RHEA:24710]
Member: undecaprenyl-phosphate 4-deoxy-4-formamido-L-arabinose transferase (EC 2.4.2.53). Genes: arnC (EC847_1176, A0A4R6E1D2)
  UDP-4-deoxy-4-formamido-beta-L-arabinose + di-trans,octa-cis-undecaprenyl phosphate = 4-deoxy-4-formamido-alpha-L-arabinopyranosyl di-trans,octa-cis-undecaprenyl phosphate + UDP [RHEA:27722]
Member: 4-deoxy-4-formamido-L-arabinose-phosphoundecaprenol deformylase (EC 3.5.1.n3). Genes: arnD (EC847_1174, A0A4R6E2J0)
  4-deoxy-4-formamido-alpha-L-arabinopyranosyl di-trans,octa-cis-undecaprenyl phosphate + H2O = 4-amino-4-deoxy-alpha-L-arabinopyranosyl di-trans,octa-cis-undecaprenyl phosphate + formate [RHEA:27734]
Member: Kdo2-lipid IVA acyltransferase (EC 2.3.1.241). Genes: lpxL (EC847_101501, A0A4R6EYY5)
  an alpha-Kdo-(2->4)-alpha-Kdo-(2->6)-lipid IVA + a fatty acyl-[ACP] = an alpha-Kdo-(2->4)-alpha-Kdo-(2->6)-(acyl)-lipid IVA + holo-[ACP] [RHEA:69396]
Member: acyl-Kdo2-lipid IVA acyltransferase (EC 2.3.1.243). Genes: lpxM (EC847_103130, A0A4R6ELU5)
  an alpha-Kdo-(2->4)-alpha-Kdo-(2->6)-(acyl)-lipid IVA + a fatty acyl-[ACP] = an alpha-Kdo-(2->4)-alpha-Kdo-(2->6)-lipid A + holo-[ACP] [RHEA:69400]
Member: Kdo2-lipid IVA palmitoleoyltransferase (EC 2.3.1.242). Genes: lpxP (EC847_103343, A0A4R6EME2)
  an alpha-Kdo-(2->4)-alpha-Kdo-(2->6)-lipid IVA + a fatty acyl-[ACP] = an acyl-alpha-Kdo-(2->4)-alpha-Kdo-(2->6)-lipid IVA + holo-[ACP] [RHEA:74287]
Member: Kdo2-lipid A phosphotransferase (EC 2.7.4.29). Genes: lpxT (EC847_10294, A0A4R6EQC7)
  an alpha-Kdo-(2->4)-alpha-Kdo-(2->6)-lipid A + di-trans,octa-cis-undecaprenyl diphosphate = an alpha-D-Kdo-(2->4)-alpha-D-Kdo-(2->6)-lipid A 1-diphosphate + di-trans,octa-cis-undecaprenyl phosphate [RHEA:74291]
Other members. Genes: arnE (EC847_1172, A0A4V3BMQ3)
